# Solute transport > carrier-mediated transport > CDF superfamily

Organism: Schrenkiella parvula
Source: MapMan bin assignment (PLAZA 5.0)

Solute transport > carrier-mediated transport > CDF superfamily > CaCA family (13):
Sp1g07570, Sp1g24950, Sp1g39790, Sp1g40560, Sp1g41310, Sp3g11520, Sp3g12320, Sp4g16370, Sp4g20490, Sp5g10410, Sp6g26390, Sp6g26400, Sp6g40770

Solute transport > carrier-mediated transport > CDF superfamily > CDF family (10):
- Sp1g14500
- Sp1g38250
- Sp3g10330
- Sp4g12170
- Sp4g28830
- Sp4g29760
- Sp5g01410
- Sp5g04660
- Sp5g34570
- Sp7g02000

Identifier: 24.2.9
Parent bin: Solute transport > carrier-mediated transport
Child terms with annotated genes: Solute transport > carrier-mediated transport > CDF superfamily > CaCA family (13); Solute transport > carrier-mediated transport > CDF superfamily > CDF family (10)
